Organism: Oryza brachyantha
Source: MapMan bin assignment (PLAZA 5.0)

Genes assigned to this bin (2):
- LOC102706390 (histone-lysine N-methyltransferase CLF)
- LOC102702548 (histone-lysine N-methyltransferase EZ1)

MapMan bin: Chromatin organisation > post-translational histone modification > histone lysine methylation > class-I histone methyltransferase activities > PRC2 histone methylation complex > VRN/FIS/EMF core subcomplexes > catalytic component CLF/SWN/MEA
Identifier: 12.3.3.2.1.1.4
Parent bin: Chromatin organisation > post-translational histone modification > histone lysine methylation > class-I histone methyltransferase activities > PRC2 histone methylation complex > VRN/FIS/EMF core subcomplexes
